Pathway: Tyrosine metabolism - Methanocella arvoryzae
KEGG pathway rci00350
Organism: Methanocella arvoryzae (Prokaryotes > Archaea > Methanobacteriota > Methanocella)
Genes are placed on KEGG's reference pathway by orthology. The organism may not use every step.
Class: Metabolism > Amino acid metabolism

## Reactions
L-Tyrosine <=> 3-(4-Hydroxyphenyl)pyruvate. L-Tyrosine + 2-Oxoglutarate <=> 3-(4-Hydroxyphenyl)pyruvate + L-Glutamate (R00734, EC 2.6.1.1, 2.6.1.9). Catalysed by aspartate aminotransferase: aat-1 (LRC221), aat-5 (RRC58); histidinol-phosphate aminotransferase: hisC (RCIX2460).
L-Tyrosine => Tyramine. L-Tyrosine <=> Tyramine + CO2 (R00736, EC 4.1.1.25). Catalysed by tyrosine decarboxylase / aspartate 1-decarboxylase: mfnA (RCIX1543).
